MapMan bin: Nutrient uptake > transition metal homeostasis
Species: Solanum lycopersicum
Database: MapMan bin assignment (MapMan store resource 539)
Identifier: 25.4
Parent bin: Nutrient uptake
Child terms with annotated genes: Nutrient uptake > transition metal homeostasis > uptake systems (16); Nutrient uptake > transition metal homeostasis > regulation (19); Nutrient uptake > transition metal homeostasis > metallochaperone activities (10); Nutrient uptake > transition metal homeostasis > transport (46)

Nutrient uptake > transition metal homeostasis > uptake systems (16):
- CHLN (nicotianamine synthase-like)
- FRO1 (ferric-chelate reductase)
- LOC101246763 (ferric reduction oxidase 6)
- LOC101251223 (ferric reduction oxidase 2)
- LOC101262174 (scopoletin 8-hydroxylase)
- LOC101266300 (feruloyl CoA ortho-hydroxylase 1)
- LOC101268463 (ferric reduction oxidase 4)
- Solyc01g094900
- Solyc03g008015
- Solyc03g112320
- Solyc04g079720
- Solyc06g036217
- Solyc07g006400
- Solyc10g032565
- Solyc10g044447
- Solyc11g008720

Nutrient uptake > transition metal homeostasis > regulation (19):
LOC101266077, Solyc10g079650, Solyc06g071130, LOC101264073, LOC101248331, LOC101246959, LOC101250214, LOC101259956, Solyc10g079660, LOC101263612, Solyc10g055550, LOC101268855, LOC101245633, LOC101263990, LOC101265602, LOC101258704, LOC101247632, Solyc10g079680, Solyc06g051550

Nutrient uptake > transition metal homeostasis > metallochaperone activities (10):
CCH LEMT1 LOC101260346 LOC104647958 MT2 MT3 MT4 MTA Solyc11g007200 Solyc12g013830

Nutrient uptake > transition metal homeostasis > transport (46):
LOC101244986, LOC101245696, LOC101246199, LOC101247486, LOC101247670, LOC101248671, LOC101250365, LOC101250386, LOC101250658, LOC101251418, LOC101252331, LOC101253924, LOC101254675, LOC101255480, LOC101257769, LOC101259125, LOC101260645, LOC101261962, LOC101263262, LOC101263898, LOC101265169, LOC101265663, LOC101266441, LOC101267067, LOC101267281,
LOC101268361, LOC138338268, Solyc02g005340, Solyc02g067620, Solyc02g092800, Solyc03g052990, Solyc03g082620, Solyc04g078250, Solyc05g053110, Solyc06g005825, Solyc06g076440, Solyc07g007060, Solyc08g006250, Solyc09g011665, Solyc09g074740, Solyc09g074750, Solyc09g074960, Solyc10g084680, Solyc10g084980, Solyc11g007140, Solyc12g017350
